RNA biosynthesis > transcriptional regulation > transcriptional co-regulator (Oberon)
Marchantia polymorpha, MapMan bin assignment (MapMan store resource 538)

Identifier: 15.5.56
Parent bin: RNA biosynthesis > transcriptional regulation

Genes assigned to this bin (1):
- mapoly0033s0028
